Protein modification > glycosylation > N-linked glycosylation > dolichol-phosphate-linked oligosaccharide precursor assembly > alpha-1,2 glucosyltransferase (ALG10)
Trifolium pratense, MapMan bin assignment (PLAZA 5.0)

Identifier: 18.1.1.4.11
Parent bin: Protein modification > glycosylation > N-linked glycosylation > dolichol-phosphate-linked oligosaccharide precursor assembly

Genes assigned to this bin (1):
- TPR.G23290
